S-adenosyl-L-methionine biosynthesis in Phocoenobacter uteri

Class: Amino-acid biosynthesis. Proteins placed by automatic annotation (unreviewed entries).

Sub-pathway: S-adenosyl-L-methionine from L-methionine
Step 1 of 1: methionine adenosyltransferase (EC 2.5.1.6). Genes: metK (NCTC12872_01328, A0A379CAR2)
  L-methionine + ATP + H2O = S-adenosyl-L-methionine + phosphate + diphosphate [RHEA:21080]
